CTP biosynthesis via de novo pathway in Kluyvera genomosp. 3

Class: Pyrimidine metabolism. Proteins placed by automatic annotation (unreviewed entries).

Sub-pathway: UDP from UMP (UMPK route)
Step 1 of 1: UMP kinase (EC 2.7.4.22). Genes: pyrH (GY169_19135, A0A248KKG8)
  UMP + ATP = UDP + ADP [RHEA:24400]

Sub-pathway: CTP from UDP
Step 2 of 2: CTP synthase (glutamine hydrolyzing) (EC 6.3.4.2). Genes: GY169_14230 (A0A6G9RLU8)
  UTP + L-glutamine + ATP + H2O = CTP + L-glutamate + ADP + phosphate + 2 H(+) [RHEA:26426]
Step 2 of 2: CTP synthase (glutamine hydrolyzing) (EC 6.3.4.2). Genes: pyrG (GY169_04980, A0A6G9RH14)
  UTP + L-glutamine + ATP + H2O = CTP + L-glutamate + ADP + phosphate + 2 H(+) [RHEA:26426]
  L-glutamine + H2O = L-glutamate + NH4(+) [RHEA:15889]
  UTP + NH4(+) + ATP = CTP + ADP + phosphate + 2 H(+) [RHEA:16597]
